A KEGG organism pathway
Organism: Etheostoma spectabile (orangethroat darter) (Eukaryotes > Animals > Fishes > other Teleostei)
Derived from the reference map by orthology, which does not show that the pathway is active here.

[Reactions]
* Phosphatidylcholine => Linoleate. Phosphatidylcholine + H2O <=> 1-Acyl-sn-glycero-3-phosphocholine + Linoleate (R07064, EC 3.1.1.4). Catalysed by secretory phospholipase A2: proca1 (116674121), 116676315, 116689390, 116690410, pla2g12a (116701343), pla2g10 (116702975), pla2g3 (116704003), 116704104, 116704703, 116705112, pla2g12b (116705164); phospholipase B1, membrane-associated: 116669648, 116679816, si:dkey-177p2.18 (116705907), 116706685; cytosolic phospholipase A2: pla2g4ab (116694957), pla2g4c (116703408), pla2g4f.1 (116705632); calcium-independent phospholipase A2: pla2g6 (116700357); HRAS-like suppressor 3: plaat1l (116673733), 116686943, 116686944, 116696091, 116696137, 116696965.
* Linoleate => 9(10)-EpOME. Linoleate + Oxygen + NADPH + H+ <=> 9(10)-EpOME + NADP+ + H2O (R07055, EC 1.14.14.1). Catalysed by cytochrome P450 family 2 subfamily J: 116695040, 116695044; cytochrome P450 family 3 subfamily A: 116692833, 116704014, 116705067.
* Linoleate => 12(13)-EpOME. Linoleate + Oxygen + NADPH + H+ <=> 12(13)-EpOME + NADP+ + H2O (R07056, EC 1.14.14.1). Catalysed by cytochrome P450 family 2 subfamily J: 116695040, 116695044; cytochrome P450 family 3 subfamily A: 116692833, 116704014, 116705067.

The pathway described above: Linoleic acid metabolism - Etheostoma spectabile (orangethroat darter)
KEGG pathway esp00591
Class: Metabolism > Lipid metabolism
